Histidine metabolism in Ekhidna lutea DSM 19307
Subsystem of EMBL GEMs Ekhidna lutea DSM 19307, a genome-scale metabolic model of Ekhidna lutea DSM 19307. It holds 14 reactions and 14 genes.
The model file names no subsystems; reactions are grouped by the subsystem or pathway that their identifiers have in BiGG, VMH, KEGG or MetaCyc, so a group may be only a fragment of its pathway.

- ATP + Alpha-D-Ribose 5-phosphate <-> AMP + H+ + 5-Phospho-alpha-D-ribose 1-diphosphate in the cytosol. Phosphoribosylpyrophosphate synthetase (EC 2.7.6.1), encoded by WP_089357951.1.
- ATP + 5-Phospho-alpha-D-ribose 1-diphosphate -> Diphosphate + 1-(5-Phosphoribosyl)-ATP in the cytosol. ATP phosphoribosyltransferase (EC 2.4.2.17), encoded by WP_089356697.1.
- H2O + 1-(5-Phosphoribosyl)-ATP -> H+ + Diphosphate + 1-(5-Phosphoribosyl)-AMP in the cytosol. Phosphoribosyl-ATP pyrophosphatase (EC 3.6.1.31), encoded by WP_089356702.1.
- H2O + 1-(5-Phosphoribosyl)-AMP -> 1-(5-Phosphoribosyl)-5-[(5-phosphoribosylamino)methylideneamino]imidazole-4-carboxamide in the cytosol. Phosphoribosyl-AMP cyclohydrolase (EC 3.5.4.19), encoded by WP_089356702.1.
- 1-(5-Phosphoribosyl)-5-[(5-phosphoribosylamino)methylideneamino]imidazole-4-carboxamide <-> 5-[(5-phospho-1-deoxyribulos-1-ylamino)methylideneamino]-1-(5-phosphoribosyl)imidazole-4-carboxamide in the cytosol. 1-(5-phosphoribosyl)-5-[(5-phosphoribosylamino)methylideneamino)imidazole-4-carboxamide isomerase (EC 5.3.1.16), encoded by WP_089356360.1 or WP_089356700.1.
- L-Glutamine + 5-[(5-phospho-1-deoxyribulos-1-ylamino)methylideneamino]-1-(5-phosphoribosyl)imidazole-4-carboxamide -> 5-Amino-1-(5-Phospho-D-ribosyl)imidazole-4-carboxamide + D-erythro-1-(Imidazol-4-yl)glycerol 3-phosphate + L-Glutamate + H+ in the cytosol. Imidazole-glycerol-3-phosphate synthase (EC 4.1.3.-), encoded by WP_089356701.1.
- D-erythro-1-(Imidazol-4-yl)glycerol 3-phosphate -> H2O + 3-(Imidazol-4-yl)-2-oxopropyl phosphate in the cytosol. Imidazoleglycerol-phosphate dehydratase (EC 4.2.1.19), encoded by WP_089357832.1.
- L-Glutamate + 3-(Imidazol-4-yl)-2-oxopropyl phosphate -> 2-Oxoglutarate + L-Histidinol phosphate in the cytosol. Histidinol-phosphate transaminase (EC 2.6.1.9), encoded by WP_089356719.1.
- H2O + L-Histidinol phosphate -> L-Histidinol + Phosphate in the cytosol. Histidinol-phosphatase (EC 3.1.3.15), encoded by WP_089354918.1 or WP_089357832.1.
- H2O + L-Histidinol + 2 NAD+ -> 3 H+ + L-Histidine + 2 NADH in the cytosol. Histidinol dehydrogenase (EC 1.1.1.23), encoded by WP_089356698.1.
- L-Histidine -> Ammonium + Urocanate in the cytosol. Histidase r (EC 4.3.1.3), encoded by WP_089355683.1.
- H2O + Urocanate -> 4-Imidazolone-5-propanoate in the cytosol. Urocanase (EC 4.2.1.49), encoded by WP_089355682.1.
- H2O + 4-Imidazolone-5-propanoate -> H+ + N-Formimidoyl-L-glutamate in the cytosol. Imidazolonepropionase (EC 3.5.2.7), encoded by WP_089357526.1.
- H+ + H2O + N-Formimidoyl-L-glutamate -> L-Glutamate + Formamide in the cytosol. Formimidoylglutamase (EC 3.5.3.8), encoded by WP_089357525.1.